Terpenoid backbone biosynthesis - Salinibacter ruber DSM 13855
KEGG pathway sru00900
Organism: Salinibacter ruber DSM 13855 (Prokaryotes > Bacteria > Rhodothermota > Salinibacter)
Derived from the reference map by orthology, which does not show that the pathway is active here.
Class: Metabolism > Metabolism of terpenoids and polyketides

Terpenoids, also known as isoprenoids, are a large class of natural products consisting of isoprene (C5) units. There are two biosynthetic pathways, the mevalonate pathway and the non-mevalonate pathway or the MEP/DOXP pathway, for the terpenoid building blocks: isopentenyl diphosphate (IPP) and dimethylallyl diphosphate (DMAPP). The action of prenyltransferases then generates higher-order building blocks: geranyl diphosphate (GPP), farsenyl diphosphate (FPP), and geranylgeranyl diphosphate (GGPP), which are the precursors of monoterpenoids (C10), sesquiterpenoids (C15), and diterpenoids (C20), respectively. Condensation of these building blocks gives rise to the precursors of sterols (C30) and carotenoids (C40). The MEP/DOXP pathway is absent in higher animals and fungi, but in green plants the MEP/DOXP and mevalonate pathways co-exist in separate cellular compartments. The MEP/DOXP pathway, operating in the plastids, is responsible for the formation of essential oil monoterpenes and linalyl acetate, some sesquiterpenes, diterpenes, and carotenoids and phytol. The mevalonate pathway, operating in the cytosol, gives rise to triterpenes, sterols, and most sesquiterpenes.

## C10-C20 isoprenoid biosynthesis, bacteria (module M00364, complete in this genome)
1. Dimethylallyl diphosphate + Isopentenyl diphosphate => Geranyl diphosphate. Dimethylallyl diphosphate + Isopentenyl diphosphate <=> Diphosphate + Geranyl diphosphate (R01658, EC 2.5.1.1). Catalysed by geranylgeranyl diphosphate synthase, type II: idsA (SRU_1874).
2. Geranyl diphosphate + Isopentenyl diphosphate => trans,trans-Farnesyl diphosphate. Geranyl diphosphate + Isopentenyl diphosphate <=> Diphosphate + trans,trans-Farnesyl diphosphate (R02003, EC 2.5.1.10). Catalysed by geranylgeranyl diphosphate synthase, type II: idsA.
3. trans,trans-Farnesyl diphosphate + Isopentenyl diphosphate => Geranylgeranyl diphosphate. trans,trans-Farnesyl diphosphate + Isopentenyl diphosphate <=> Diphosphate + Geranylgeranyl diphosphate (R02061, EC 2.5.1.29). Catalysed by geranylgeranyl diphosphate synthase, type II: idsA.

## C5 isoprenoid biosynthesis, non-mevalonate pathway (module M00096, partly present)
1. D-Glyceraldehyde 3-phosphate + Pyruvate <=> 1-Deoxy-D-xylulose 5-phosphate. Reaction R05636. No gene is listed for this step.
2. 1-Deoxy-D-xylulose 5-phosphate => 2-C-Methyl-D-erythritol 4-phosphate. 2-C-Methyl-D-erythritol 4-phosphate + NADP+ <=> 1-Deoxy-D-xylulose 5-phosphate + NADPH + H+ (R05688, EC 1.1.1.267). Catalysed by 1-deoxy-D-xylulose-5-phosphate reductoisomerase: dxr (SRU_1849).
3. 2-C-Methyl-D-erythritol 4-phosphate => 4-(Cytidine 5'-diphospho)-2-C-methyl-D-erythritol. 2-C-Methyl-D-erythritol 4-phosphate + CTP <=> 4-(Cytidine 5'-diphospho)-2-C-methyl-D-erythritol + Diphosphate (R05633, EC 2.7.7.60). Catalysed by 2-C-methyl-D-erythritol 4-phosphate cytidylyltransferase: SRU_1652.
4. 4-(Cytidine 5'-diphospho)-2-C-methyl-D-erythritol => 2-Phospho-4-(cytidine 5'-diphospho)-2-C-methyl-D-erythritol. 4-(Cytidine 5'-diphospho)-2-C-methyl-D-erythritol + ATP <=> 2-Phospho-4-(cytidine 5'-diphospho)-2-C-methyl-D-erythritol + ADP (R05634, EC 2.7.1.148). Catalysed by 4-diphosphocytidyl-2-C-methyl-D-erythritol kinase: ispE (SRU_0689).
5. 2-Phospho-4-(cytidine 5'-diphospho)-2-C-methyl-D-erythritol => 2-C-Methyl-D-erythritol 2,4-cyclodiphosphate. 2-Phospho-4-(cytidine 5'-diphospho)-2-C-methyl-D-erythritol <=> 2-C-Methyl-D-erythritol 2,4-cyclodiphosphate + CMP (R05637, EC 4.6.1.12). Catalysed by 2-C-methyl-D-erythritol 2,4-cyclodiphosphate synthase: ispF (SRU_1651).
6. 2-C-Methyl-D-erythritol 2,4-cyclodiphosphate => 1-Hydroxy-2-methyl-2-butenyl 4-diphosphate. 2-C-Methyl-D-erythritol 2,4-cyclodiphosphate + 2 Reduced ferredoxin <=> 1-Hydroxy-2-methyl-2-butenyl 4-diphosphate + H2O + 2 Oxidized ferredoxin (R08689, EC 1.17.7.1). Catalysed by (E)-4-hydroxy-3-methylbut-2-enyl-diphosphate synthase: ispG (SRU_0682). Alternatively: 1-Hydroxy-2-methyl-2-butenyl 4-diphosphate + H2O + Oxidized flavodoxin <=> 2-C-Methyl-D-erythritol 2,4-cyclodiphosphate + Reduced flavodoxin (R10859, EC 1.17.7.3). Catalysed by (E)-4-hydroxy-3-methylbut-2-enyl-diphosphate synthase: ispG.
7. 1-Hydroxy-2-methyl-2-butenyl 4-diphosphate => Isopentenyl diphosphate. 1-Hydroxy-2-methyl-2-butenyl 4-diphosphate + 2 Reduced ferredoxin + 2 H+ <=> Isopentenyl diphosphate + 2 Oxidized ferredoxin + H2O (R05884, EC 1.17.7.4). Catalysed by 4-hydroxy-3-methylbut-2-en-1-yl diphosphate reductase: ispH (SRU_1880).
8. Isopentenyl diphosphate <=> Dimethylallyl diphosphate (R01123, EC 5.3.3.2). Catalysed by isopentenyl-diphosphate Delta-isomerase: idi (SRU_1900).

## Further reactions
- Acetyl-CoA <=> Acetoacetyl-CoA. 2 Acetyl-CoA <=> CoA + Acetoacetyl-CoA (R00238, EC 2.3.1.9). Catalysed by acetyl-CoA C-acetyltransferase: SRU_1547.
- (S)-3-Hydroxy-3-methylglutaryl-CoA => (R)-Mevalonate. (R)-Mevalonate + CoA + 2 NADP+ <=> (S)-3-Hydroxy-3-methylglutaryl-CoA + 2 NADPH + 2 H+ (R02082, EC 1.1.1.34). Catalysed by hydroxymethylglutaryl-CoA reductase (NADPH): SRU_2422.
- 1-Hydroxy-2-methyl-2-butenyl 4-diphosphate => Dimethylallyl diphosphate. Dimethylallyl diphosphate + 2 Oxidized ferredoxin + H2O <=> 1-Hydroxy-2-methyl-2-butenyl 4-diphosphate + 2 Reduced ferredoxin + 2 H+ (R08210, EC 1.17.7.4). Catalysed by 4-hydroxy-3-methylbut-2-en-1-yl diphosphate reductase: ispH.
- trans,trans-Farnesyl diphosphate => di-trans,poly-cis-Undecaprenyl diphosphate. trans,trans-Farnesyl diphosphate + 8 Isopentenyl diphosphate <=> di-trans,poly-cis-Undecaprenyl diphosphate + 8 Diphosphate (R06447, EC 2.5.1.31). Catalysed by undecaprenyl diphosphate synthase: uppS (SRU_1847).
- trans,trans-Farnesyl diphosphate => all-trans-Octaprenyl diphosphate. trans,trans-Farnesyl diphosphate + 5 Isopentenyl diphosphate <=> all-trans-Octaprenyl diphosphate + 5 Diphosphate (R09248, EC 2.5.1.90). Catalysed by octaprenyl-diphosphate synthase: SRU_1223.
- S-Farnesyl protein => Protein C-terminal S-farnesyl-L-cysteine. S-Farnesyl protein + H2O <=> Protein C-terminal S-farnesyl-L-cysteine + Peptide (R09845, EC 3.4.24.84). Catalysed by STE24 endopeptidase: SRU_0656.

## Compounds on the reference map, across all species
Pyruvate; Acetyl-CoA; D-Glyceraldehyde 3-phosphate; Isopentenyl diphosphate; Dimethylallyl diphosphate; Acetoacetyl-CoA; Geranyl diphosphate; Geranylgeranyl diphosphate; (S)-3-Hydroxy-3-methylglutaryl-CoA; (R)-Mevalonate; trans,trans-Farnesyl diphosphate; (R)-5-Phosphomevalonate; (2E,6E)-Farnesol; (R)-5-Diphosphomevalonate; all-trans-Hexaprenyl diphosphate; cis-1,4-Polyisoprene; 2-trans,6-trans-Farnesal; all-trans-Nonaprenyl diphosphate; all-trans-Octaprenyl diphosphate; all-trans-Heptaprenyl diphosphate; all-trans-Pentaprenyl diphosphate; Protein C-terminal S-farnesyl-L-cysteine; di-trans,poly-cis-Undecaprenyl diphosphate; Protein C-terminal S-farnesyl-L-cysteine methyl ester; Phytyl diphosphate; ditrans,polycis-Polyprenyl diphosphate; Polyprenol; 2-C-Methyl-D-erythritol 4-phosphate; 4-(Cytidine 5'-diphospho)-2-C-methyl-D-erythritol; 2-Phospho-4-(cytidine 5'-diphospho)-2-C-methyl-D-erythritol; 1-Deoxy-D-xylulose 5-phosphate; 2-C-Methyl-D-erythritol 2,4-cyclodiphosphate; 1-Hydroxy-2-methyl-2-butenyl 4-diphosphate; Isoprene; 2-cis,6-trans-Farnesyl diphosphate; all-trans-Decaprenyl diphosphate; trans,octacis-Decaprenyl diphosphate; Farnesylcysteine; 2-cis,6-cis-Farnesyl diphosphate; tritrans,heptacis-Undecaprenyl diphosphate; trans,polycis-Polyprenyl diphosphate; S-Farnesyl protein; trans,trans-Farnesyl phosphate; Isopentenyl phosphate; (R)-Mevalonate 3-phosphate; (R)-Mevalonate 3,5-bisphosphate; trans-Anhydromevalonate 5-phosphate

## Modules complete in this genome
- C10-C20 isoprenoid biosynthesis, bacteria (M00364)

## Related pathways
- Glycolysis / Gluconeogenesis; Ubiquinone and other terpenoid-quinone biosynthesis; Cysteine and methionine metabolism; Carotenoid biosynthesis
